Phosphatidylglycerol biosynthesis in Pseudoalteromonas peptidolytica F12-50-A1

Class: Phospholipid metabolism. Proteins placed by automatic annotation (unreviewed entries).

Sub-pathway: phosphatidylglycerol from CDP-diacylglycerol
Step 2 of 2: phosphatidylglycerophosphatase (EC 3.1.3.27). Genes: pgpA (PPEP_a0391, A0A8I0MTF3)
  a 1,2-diacyl-sn-glycero-3-phospho-(1'-sn-glycero-3'-phosphate) + H2O = a 1,2-diacyl-sn-glycero-3-phospho-(1'-sn-glycerol) + phosphate [RHEA:33751]
